Glutathione metabolism - Luteibacter aegosomatis
KEGG pathway laeg00480
Organism: Luteibacter aegosomatis (Prokaryotes > Bacteria > other Gammaproteobacteria > Luteibacter)
The steps and any description are KEGG's general ones. This genome's genes are matched to them by orthology.
Only part of this genome's gene assignments is listed here.
Class: Metabolism > Metabolism of other amino acids

Glutathione biosynthesis, glutamate => glutathione (module M00118, complete in this genome):
(1) L-Glutamate => gamma-L-Glutamyl-L-cysteine. ATP + L-Glutamate + L-Cysteine <=> ADP + Orthophosphate + gamma-L-Glutamyl-L-cysteine (R00894, EC 6.3.2.2). Catalysed by glutamate---cysteine ligase: L2Y94_01760.
(2) gamma-L-Glutamyl-L-cysteine => Glutathione. ATP + gamma-L-Glutamyl-L-cysteine + Glycine <=> ADP + Orthophosphate + Glutathione (R00497, EC 6.3.2.3). Catalysed by glutathione synthase: gshB (L2Y94_06240).

Further reactions:
NADPH + Glutathione disulfide => NADP+ + Glutathione. 2 Glutathione + NADP+ <=> Glutathione disulfide + NADPH + H+ (R00115, EC 1.8.1.7). Catalysed by glutathione reductase (NADPH): gorA (L2Y94_07330), gor (L2Y94_20275).
Glutathione => Glutathione disulfide. Hydrogen peroxide + 2 Glutathione <=> Glutathione disulfide + 2 H2O (R00274, EC 1.11.1.9). Catalysed by glutathione peroxidase: L2Y94_21060.
Glutathione => Cys-Gly + L-Glutamate. Glutathione + H2O <=> Cys-Gly + L-Glutamate (R00494, EC 3.4.19.13). Catalysed by gamma-glutamyltranspeptidase / glutathione hydrolase: ggt (L2Y94_05860).
Cys-Gly => Glycine + L-Cysteine. Cys-Gly + H2O <=> L-Cysteine + Glycine (R00899, EC 3.4.11.2). Catalysed by aminopeptidase N: pepN (L2Y94_19950).
Glutathione + L-Amino acid => (5-L-Glutamyl)-L-amino acid + Cys-Gly. Glutathione + L-Amino acid <=> Cys-Gly + (5-L-Glutamyl)-L-amino acid (R01262, EC 2.3.2.2). Catalysed by gamma-glutamyltranspeptidase / glutathione hydrolase: ggt.
RX + Glutathione => R-S-Glutathione. RX + Glutathione <=> Halide + R-S-Glutathione (R03522, EC 2.5.1.18). Catalysed by glutathione S-transferase: L2Y94_00365, L2Y94_06995, L2Y94_07260, L2Y94_08755, L2Y94_11800, L2Y94_18590, L2Y94_19090, gstA (L2Y94_20290), L2Y94_20435.
R-S-Glutathione => R-S-Cysteinylglycine + L-Glutamate. R-S-Glutathione + H2O <=> R-S-Cysteinylglycine + L-Glutamate (R03916, EC 2.3.2.2). Catalysed by gamma-glutamyltranspeptidase / glutathione hydrolase: ggt.
R-S-Cysteinylglycine => S-Substituted L-cysteine + Glycine. R-S-Cysteinylglycine + H2O <=> S-Substituted L-cysteine + Glycine (R04951, EC 3.4.11.2). Catalysed by aminopeptidase N: pepN.
NADP+ => NADPH. 6-Phospho-D-gluconate + NADP+ <=> D-Ribulose 5-phosphate + CO2 + NADPH + H+ (R01528, EC 1.1.1.44). Catalysed by 6-phosphogluconate dehydrogenase: gnd (L2Y94_08460), gndA (L2Y94_09145).
NADP+ => NADPH. beta-D-Glucose 6-phosphate + NADP+ <=> D-Glucono-1,5-lactone 6-phosphate + NADPH + H+ (R02736, EC 1.1.1.363, 1.1.1.49). Catalysed by glucose-6-phosphate 1-dehydrogenase: zwf (L2Y94_04365), zwf (L2Y94_11725), zwf (L2Y94_20660).
Putrescine => Spermidine. S-Adenosylmethioninamine + Putrescine <=> 5'-Methylthioadenosine + Spermidine (R01920, EC 2.5.1.16). Catalysed by spermidine synthase: speE (L2Y94_20155).
Cadaverine => Aminopropylcadaverine. S-Adenosylmethioninamine + Cadaverine <=> 5'-Methylthioadenosine + Aminopropylcadaverine (R08359, EC 2.5.1.16). Catalysed by spermidine synthase: speE.

Modules complete in this genome:
Glutathione biosynthesis, glutamate => glutathione (M00118)
